AGORA2 Campylobacter coli BFR CA 9557, a genome-scale metabolic model of Campylobacter coli BFR CA 9557: subsystems with one or two reactions

Benzoate degradation
1. 4-oxalocrotonate tautomerase, EC 5.3.2.6
   2-Hydroxymuconate <=> 4-Oxalocrotonate  (cytosol)
   Genes: Campylobacter_coli_BFR_CA_9557__.RAST.CDS.580

Purine catabolism
1. 5aizc decarboxylase, EC 4.1.1.21
   5-amino-1-(5-phospho-D-ribosyl)imidazole-4-carboxylate + proton => 5-amino-1-(5-phospho-D-ribosyl)imidazole + Carbon dioxide  (cytosol)
   Genes: (unknown gene and Campylobacter_coli_BFR_CA_9557__.RAST.CDS.990) or Campylobacter_coli_BFR_CA_9557__.RAST.CDS.990

Pentose and glucuronate interconversions
1. arabinose-5-phosphate isomerase, EC 5.3.1.13
   D-ribulose 5-phosphate(2-) <=> D-Arabinose 5-phosphate  (cytosol)
   Genes: Campylobacter_coli_BFR_CA_9557__.RAST.CDS.1815

Fatty acid oxidation
1. Acetyl Coenzyme A Acp Transacylase, EC 2.3.1.38
   acyl carrier protein + Acetyl-CoA <=> Acetyl-ACP + Coenzyme A  (cytosol)
   Genes: Campylobacter_coli_BFR_CA_9557__.RAST.CDS.773 and (Campylobacter_coli_BFR_CA_9557__.RAST.CDS.658 or Campylobacter_coli_BFR_CA_9557__.RAST.CDS.1684)
2. Malonyl Coenzyme A-Acp Transacylase, EC 2.3.1.85
   acyl carrier protein + Malonyl-CoA <=> Coenzyme A + Malonyl-[acyl-carrier protein]  (cytosol)
   Genes: Campylobacter_coli_BFR_CA_9557__.RAST.CDS.429

Nucleotide salvage pathway
1. Adenine Phosphoribosyltransferase, EC 2.4.2.7, 2.4.2.8
   Adenine + 5-Phospho-alpha-D-ribose 1-diphosphate => AMP + Diphosphate  (cytosol)
   Genes: Campylobacter_coli_BFR_CA_9557__.RAST.CDS.1247
2. uracil phosphoribosyltransferase, EC 2.4.2.9
   5-Phospho-alpha-D-ribose 1-diphosphate + uracil => Diphosphate + UMP  (cytosol)
   Genes: unknown gene and Campylobacter_coli_BFR_CA_9557__.RAST.CDS.1669

Glutathione metabolism
1. Alanyl Aminopeptidase (Cys-Gly), EC 3.4.11.1, 3.4.11.2, 3.4.11.23, 3.4.13.-, 3.4.13.18
   L-cysteinylglycine + Water => L-cysteine + Glycine  (cytosol)
   Genes: Campylobacter_coli_BFR_CA_9557__.RAST.CDS.237 or (Campylobacter_coli_BFR_CA_9557__.RAST.CDS.1250 or Campylobacter_coli_BFR_CA_9557__.RAST.CDS.1249) or Campylobacter_coli_BFR_CA_9557__.RAST.CDS.1264
2. Gamma-glutamyltransferase, EC 2.3.2.2
   L-cysteinylglycine + L-glutamate => Reduced glutathione + Water  (cytosol)

Beta-alanine metabolism
1. Aspartate 1-Decarboxylase, EC 4.1.1.11, 4.1.1.15
   L-aspartate + proton => beta-alanine + Carbon dioxide  (cytosol)
   Genes: Campylobacter_coli_BFR_CA_9557__.RAST.CDS.621

Aminobenzoate degradation
1. Acylamide aminohydrolase, EC 3.5.1.4
   Benzamide + Water => benzoate + Ammonium  (cytosol)
   Genes: Campylobacter_coli_BFR_CA_9557__.RAST.CDS.1172 or Campylobacter_coli_BFR_CA_9557__.RAST.CDS.1171 or Campylobacter_coli_BFR_CA_9557__.RAST.CDS.1498

Glyoxylate and dicarboxylate metabolism
1. Formate Dehydrogenase, EC 1.2.1.2
   Formate + Nicotinamide adenine dinucleotide => Carbon dioxide + Nicotinamide adenine dinucleotide - reduced  (cytosol)
   Genes: Campylobacter_coli_BFR_CA_9557__.RAST.CDS.57
2. lacaldehyde reductase (S-propane-1,2-diol forming), EC 1.1.1.77
   proton + (S)-lactaldehyde + Nicotinamide adenine dinucleotide - reduced <=> (S)-propane-1,2-diol + Nicotinamide adenine dinucleotide  (cytosol)

Nucleotide sugar metabolism
1. Glucose-1-Phosphate Thymidylyltransferase, EC 2.7.7.24
   dTTP + D-Glucose 1-phosphate + proton => dTDP-glucose(2-) + Diphosphate  (cytosol)
2. DTDPglucose 4, 6-Dehydratase, EC 4.2.1.46
   dTDP-glucose(2-) => dTDP-4-dehydro-6-deoxy-alpha-D-glucose(2-) + Water  (cytosol)

Galactose metabolism
1. UTP-Glucose-1-Phosphate Uridylyltransferase, EC 2.7.7.9
   D-Glucose 1-phosphate + proton + UTP <=> Diphosphate + UDPglucose  (cytosol)
   Genes: Campylobacter_coli_BFR_CA_9557__.RAST.CDS.89
2. UDPglucose 4-Epimerase, EC 5.1.3.2
   UDPglucose <=> UDP-D-galactose(2-)  (cytosol)
   Genes: Campylobacter_coli_BFR_CA_9557__.RAST.CDS.1699 or Campylobacter_coli_BFR_CA_9557__.RAST.CDS.1431

tRNA Charging
1. glutamyl-tRNA reductase, EC 1.2.1.70
   L-Glutamyl-tRNA(Glu) + proton + Nicotinamide adenine dinucleotide phosphate - reduced => L-Glutamate 1-semialdehyde + Nicotinamide adenine dinucleotide phosphate + tRNA (Glu)  (cytosol)
   Genes: Campylobacter_coli_BFR_CA_9557__.RAST.CDS.863
2. Glutamyl-tRNA synthetase, EC 6.1.1.17
   ATP + L-glutamate + tRNA (Glu) => AMP + L-Glutamyl-tRNA(Glu) + Diphosphate  (cytosol)
   Genes: Campylobacter_coli_BFR_CA_9557__.RAST.CDS.1671

Miscellaneous
1. Carboxylic Acid Dissociation, EC 4.2.1.1
   Carbon dioxide + Water <=> proton + Bicarbonate  (cytosol)
   Genes: Campylobacter_coli_BFR_CA_9557__.RAST.CDS.554

Pyrimidine catabolism
1. 5-Nucleotidase (dUMP), EC 3.1.3.5, 3.1.3.89
   dUMP + Water => Deoxyuridine + hydrogenphosphate  (cytosol)
   Genes: Campylobacter_coli_BFR_CA_9557__.RAST.CDS.618

Oxidative phosphorylation
1. Inorganic Diphosphatase, EC 3.6.1.1
   Water + Diphosphate => proton + 2 hydrogenphosphate  (cytosol)
   Genes: Campylobacter_coli_BFR_CA_9557__.RAST.CDS.940

Others
1. NADPH protein-disulfide oxidoreductase
   Nicotinamide adenine dinucleotide phosphate + Protein dithiol <=> proton + Nicotinamide adenine dinucleotide phosphate - reduced + Protein disulfide  (cytosol)
   Genes: Campylobacter_coli_BFR_CA_9557__.RAST.CDS.906
2. Peptide-methionine thioredoxin-disulfide S-oxidoreductase
   Water + Peptide-L-methionine + Oxidized thioredoxin <=> Peptide-L-methionine (R)-S-oxide + Reduced thioredoxin  (cytosol)
   Genes: Campylobacter_coli_BFR_CA_9557__.RAST.CDS.1414

Selenoamino acid metabolism
1. Selenophosphate Synthase, EC 2.7.9.3
   ATP + Water + Selenide => AMP + hydrogenphosphate + Selenophosphate  (cytosol)
   Genes: Campylobacter_coli_BFR_CA_9557__.RAST.CDS.54